# Phosphotransferase system (PTS) - Schaalia meyeri
KEGG pathway amy02060
Organism: Schaalia meyeri (Prokaryotes > Bacteria > Actinomycetota > Schaalia)
Derived from the reference map by orthology, which does not show that the pathway is active here.
Class: Environmental Information Processing > Membrane transport

Interactions and regulation (reference wiring, genes placed by orthology):
Key: -> activation, -| inhibition, => induced expression, =| repressed expression, --- binding, -+- dissociation, ..> indirect effect, -/- lost interaction, ... state change.
ADJ76_05800 [ptsI] -> ADJ76_05805 [ptsH] (phosphorylation)
ADJ76_05805 [ptsH] -> ADJ76_03935 [crr]; ADJ76_05815 [scrA] (phosphorylation)
ADJ76_03935 [crr] is linked to D-Glucose 6-phosphate (relation type not given)
ADJ76_03935 [crr] is linked to Maltose 6'-phosphate/D-Glucose 6-phosphate (relation type not given)
ADJ76_05815 [scrA] is linked to Sucrose 6-phosphate (relation type not given)
ADJ76_03935 [crr] is linked to Arbutin 6-phosphate/Salicin 6-phosphate/6-Phospho-beta-D-glucosyl-(1,4)-D-glucose (relation type not given)
ADJ76_03935 [crr] is linked to N-Acetylmuramic acid 6-phosphate (relation type not given)
ADJ76_03935 [crr] is linked to alpha,alpha'-Trehalose 6-phosphate (relation type not given)
D-Glucose is linked to ADJ76_03935 [crr] (relation type not given)
Maltose/D-Glucose is linked to ADJ76_03935 [crr] (relation type not given)
Sucrose is linked to ADJ76_05815 [scrA] (relation type not given)
Arbutin/Salicin/Cellobiose is linked to ADJ76_03935 [crr] (relation type not given)
alpha,alpha-Trehalose is linked to ADJ76_03935 [crr] (relation type not given)
N-Acetylmuramate is linked to ADJ76_03935 [crr] (relation type not given)

Genes:
ADJ76_05800: phosphoenolpyruvate-protein phosphotransferase [K08483; EC 2.7.3.9]
ADJ76_05805: phosphotransferase [K02784]
ADJ76_03935: PTS sugar transporter [K02777; EC 2.7.1.-]
ADJ76_05815: PTS sucrose transporter subunit IIABC [K02810; EC 2.7.1.211]
